Pathway: Carotenoid biosynthesis - Spirosoma sp. KCTC 42546
KEGG pathway spik00906
Organism: Spirosoma sp. KCTC 42546 (Prokaryotes > Bacteria > Bacteroidota > Spirosoma)
The steps and any description are KEGG's general ones. This genome's genes are matched to them by orthology.
Only part of this genome's gene assignments is listed here.
Class: Metabolism > Metabolism of terpenoids and polyketides

## Lycopene biosynthesis, geranylgeranyl-PP => lycopene (module M00097, complete in this genome)
Step 1: Geranylgeranyl diphosphate => Prephytoene diphosphate. 2 Geranylgeranyl diphosphate <=> Diphosphate + Prephytoene diphosphate (R02065, EC 2.5.1.32). Catalysed by 15-cis-phytoene synthase: EXU85_31580.
Step 2: Prephytoene diphosphate => 15-cis-Phytoene. Prephytoene diphosphate <=> Diphosphate + 15-cis-Phytoene (R04218, EC 2.5.1.32). Catalysed by 15-cis-phytoene synthase: EXU85_31580.
Step 3: 15-cis-Phytoene => 15,9'-dicis-Phytofluene. Reaction R09653.
Step 4: 15,9'-dicis-Phytofluene => 9,15,9'-tricis-zeta-Carotene. Reaction R09654.
Step 5: 9,15,9'-tricis-zeta-Carotene => 9,9'-dicis-zeta-Carotene. Reaction R09655.
Step 6: 9,9'-dicis-zeta-Carotene => 7,9,9'-tricis-Neurosporene. Reaction R09656.
Step 7: 7,9,9'-tricis-Neurosporene => 7,9,7',9'-tetracis-Lycopene. Reaction R09658.
Step 8: 7,9,7',9'-tetracis-Lycopene => Lycopene. Reaction R07512.
Step 9: From the product of step 2: 15-cis-Phytoene => all-trans-Phytofluene. 15-cis-Phytoene + Acceptor <=> all-trans-Phytofluene + Reduced acceptor (R09692, EC 1.3.99.28, 1.3.99.29, 1.3.99.31). Catalysed by phytoene desaturase: crtI (EXU85_31575).
Step 10: all-trans-Phytofluene => all-trans-zeta-Carotene. all-trans-Phytofluene + Acceptor <=> all-trans-zeta-Carotene + Reduced acceptor (R04787, EC 1.3.99.28, 1.3.99.29, 1.3.99.31). Catalysed by phytoene desaturase: crtI.
Step 11: all-trans-zeta-Carotene => all-trans-Neurosporene. all-trans-zeta-Carotene + Reduced acceptor + Oxygen <=> all-trans-Neurosporene + 2 H2O + Acceptor (R04798, EC 1.3.99.26, 1.3.99.28, 1.3.99.31). Catalysed by phytoene desaturase: crtI.
Step 12: all-trans-Neurosporene => Lycopene. all-trans-Neurosporene + Reduced acceptor + Oxygen <=> Lycopene + Acceptor + 2 H2O (R04800, EC 1.3.99.26, 1.3.99.31). Catalysed by phytoene desaturase: crtI.

## Zeaxanthin biosynthesis, lycopene => beta-carotene => zeaxanthin (module M01045, complete in this genome)
Step 1: Lycopene <=> gamma-Carotene (R05341, EC 5.5.1.19). Catalysed by lycopene beta-cyclase: EXU85_07585.
Step 2: gamma-Carotene <=> beta-Carotene (R03824, EC 5.5.1.19). Catalysed by lycopene beta-cyclase: EXU85_07585.
Step 3: beta-Carotene => beta-Cryptoxanthin. beta-Carotene + 2 Reduced ferredoxin + H+ + Oxygen <=> beta-Cryptoxanthin + 2 Oxidized ferredoxin + H2O (R07558, EC 1.14.15.24). Catalysed by beta-carotene 3-hydroxylase: EXU85_01455.
Step 4: beta-Cryptoxanthin => Zeaxanthin. beta-Cryptoxanthin + 2 Reduced ferredoxin + H+ + Oxygen <=> Zeaxanthin + 2 Oxidized ferredoxin + H2O (R07559, EC 1.14.15.24). Catalysed by beta-carotene 3-hydroxylase: EXU85_01455.

## Lutein biosynthesis, plants, lycopene => lutein (module M01040, partly present)
Step 1: Lycopene => delta-Carotene. Reaction R06963.
Step 2: delta-Carotene <=> alpha-Carotene (R06962, EC 5.5.1.19). Catalysed by lycopene beta-cyclase: EXU85_07585.
Step 3: alpha-Carotene => Zeinoxanthin. alpha-Carotene + 2 Reduced ferredoxin + H+ + Oxygen <=> Zeinoxanthin + 2 Oxidized ferredoxin + H2O (R07530, EC 1.14.15.24). Catalysed by beta-carotene 3-hydroxylase: EXU85_01455.
Step 4: Zeinoxanthin => Lutein. Reaction R07531.

## Further reactions
- Canthaxanthin => Phoenicoxanthin. Canthaxanthin + 2 Reduced ferredoxin + H+ + Oxygen <=> Phoenicoxanthin + 2 Oxidized ferredoxin + H2O (R07568, EC 1.14.15.24). Catalysed by beta-carotene 3-hydroxylase: EXU85_01455.
- Phoenicoxanthin => Astaxanthin. Phoenicoxanthin + 2 Reduced ferredoxin + H+ + Oxygen <=> Astaxanthin + 2 Oxidized ferredoxin + H2O (R07572, EC 1.14.15.24). Catalysed by beta-carotene 3-hydroxylase: EXU85_01455.
- Prephytoene diphosphate => 15-cis-Phytoene. Prephytoene diphosphate <=> all-trans-Phytoene + Diphosphate (R07270, EC 2.5.1.32). Catalysed by 15-cis-phytoene synthase: EXU85_31580.
- all-trans-Neurosporene <=> beta-Zeacarotene (R04801, EC 5.5.1.19). Catalysed by lycopene beta-cyclase: EXU85_07585.
- beta-Zeacarotene <=> 7,8-Dihydro-beta-carotene (R07856, EC 5.5.1.19). Catalysed by lycopene beta-cyclase: EXU85_07585.
- alpha-Cryptoxanthin => Lutein. alpha-Cryptoxanthin + 2 Reduced ferredoxin + H+ + Oxygen <=> Lutein + 2 Oxidized ferredoxin + H2O (R07851, EC 1.14.15.24). Catalysed by beta-carotene 3-hydroxylase: EXU85_01455.
- Echinenone => 3'-Hydroxyechinenone. Echinenone + 2 Reduced ferredoxin + H+ + Oxygen <=> 3'-Hydroxyechinenone + 2 Oxidized ferredoxin + H2O (R07561, EC 1.14.15.24). Catalysed by beta-carotene 3-hydroxylase: EXU85_01455.
- 3'-Hydroxyechinenone => Adonixanthin. 3'-Hydroxyechinenone + 2 Reduced ferredoxin + H+ + Oxygen <=> Adonixanthin + 2 Oxidized ferredoxin + H2O (R07569, EC 1.14.15.24). Catalysed by beta-carotene 3-hydroxylase: EXU85_01455.
- Echinenone => 3-Hydroxyechinenone. Echinenone + 2 Reduced ferredoxin + H+ + Oxygen <=> 3-Hydroxyechinenone + 2 Oxidized ferredoxin + H2O (R07562, EC 1.14.15.24). Catalysed by beta-carotene 3-hydroxylase: EXU85_01455.
- 3-Hydroxyechinenone => Adonixanthin. 3-Hydroxyechinenone + 2 Reduced ferredoxin + H+ + Oxygen <=> Adonixanthin + 2 Oxidized ferredoxin + H2O (R07570, EC 1.14.15.24). Catalysed by beta-carotene 3-hydroxylase: EXU85_01455.

## Modules complete in this genome
- Lycopene biosynthesis, geranylgeranyl-PP => lycopene (M00097)
- Zeaxanthin biosynthesis, lycopene => beta-carotene => zeaxanthin (M01045)
